Pentose phosphate pathway in Actinomyces ihuae DSM 100538
Subsystem of AGORA2 Actinomyces ihuae DSM 100538, a genome-scale metabolic model of Actinomyces ihuae DSM 100538, version 2.01. It holds 20 reactions and 20 genes.

- ATP + 2-deoxy-D-ribose -> 2-deoxy-D-ribose 5-phosphate(2-) + ADP + H+ in the cytosol. Deoxyribokinase (EC 2.7.1.15), encoded by GCF_001457875__.RAST.CDS.1802 or GCF_001457875__.RAST.CDS.1919.
- 2-deoxy-D-ribose 5-phosphate(2-) <-> Acetaldehyde + Glyceraldehyde 3-phosphate in the cytosol. 2-Deoxy-D-ribose-5-phosphate acetaldehyde-lyase (EC 4.1.2.4), encoded by GCF_001457875__.RAST.CDS.175.
- Glyceraldehyde 3-phosphate + Sedoheptulose 7-phosphate <-> D-Erythrose 4-phosphate + D-Fructose 6-phosphate in the cytosol. Transaldolase (EC 2.2.1.2), encoded by GCF_001457875__.RAST.CDS.1756.
- Sedoheptulose 1,7-bisphosphate <-> Dihydroxyacetone phosphate + D-Erythrose 4-phosphate in the cytosol. Sedoheptulose 1,7-bisphosphate D-glyceraldehyde-3-phosphate-lyase (EC 4.1.2.13), encoded by GCF_001457875__.RAST.CDS.1448.
- D-Erythrose 4-phosphate + D-xylulose 5-phosphate(2-) <-> D-Fructose 6-phosphate + Glyceraldehyde 3-phosphate in the cytosol. Transketolase (EC 2.2.1.1), encoded by GCF_001457875__.RAST.CDS.772 or GCF_001457875__.RAST.CDS.1550 or GCF_001457875__.RAST.CDS.1549.
- alpha-D-Ribose 5-phosphate + D-xylulose 5-phosphate(2-) <-> Glyceraldehyde 3-phosphate + Sedoheptulose 7-phosphate in the cytosol. Transketolase (EC 2.2.1.1), encoded by GCF_001457875__.RAST.CDS.772 or GCF_001457875__.RAST.CDS.1550 or GCF_001457875__.RAST.CDS.1549.
- ATP + Sedoheptulose 7-phosphate -> ADP + H+ + Sedoheptulose 1,7-bisphosphate in the cytosol. ATPSedoheptulose 7-phosphate 1-phosphotransferase (EC 2.7.1.11), encoded by GCF_001457875__.RAST.CDS.1779.
- beta-D-glucose 6-phosphate + NADP+ <-> 6-phospho-D-glucono-1,5-lactone + H+ + NADPH in the cytosol. beta-D-Glucose-6-phosphateNADP+ 1-oxoreductase (EC 1.1.1.49), encoded by GCF_001457875__.RAST.CDS.771.
- 6-phospho-D-glucono-1,5-lactone + H2O -> 6-Phospho-D-gluconate + H+ in the cytosol. 6-Phosphogluconolactonase (EC 3.1.1.31), encoded by GCF_001457875__.RAST.CDS.769.
- 6-Phospho-D-gluconate + NADP+ -> CO2 + NADPH + D-ribulose 5-phosphate(2-) in the cytosol. Phosphogluconate Dehydrogenase (EC 1.1.1.351, 1.1.1.44), encoded by GCF_001457875__.RAST.CDS.1898.
- D-ribulose 5-phosphate(2-) <-> D-xylulose 5-phosphate(2-) in the cytosol. Ribulose 5-Phosphate 3-Epimerase (EC 5.1.3.1), encoded by GCF_001457875__.RAST.CDS.878.
- alpha-D-Ribose 5-phosphate <-> D-ribulose 5-phosphate(2-) in the cytosol. Ribose-5-Phosphate Isomerase (EC 5.3.1.6), encoded by GCF_001457875__.RAST.CDS.1475 or GCF_001457875__.RAST.CDS.267.
- 6-Phospho-D-gluconate + NAD+ -> CO2 + NADH + D-ribulose 5-phosphate(2-) in the cytosol. phosphogluconate dehydrogenase, NAD-dependent, encoded by GCF_001457875__.RAST.CDS.1898.
- D-Glucose 6-phosphate + NADP+ -> 6-phospho-D-glucono-1,5-lactone + H+ + NADPH in the cytosol. glucose 6-phosphate dehydrogenase, encoded by GCF_001457875__.RAST.CDS.771.
- ATP + D-gluconate -> 6-Phospho-D-gluconate + ADP + H+ in the cytosol. gluconokinase (EC 2.7.1.12), encoded by GCF_001457875__.RAST.CDS.1752.
- ATP + D-ribose -> ADP + H+ + alpha-D-Ribose 5-phosphate in the cytosol. Ribokinase (EC 2.7.1.15), encoded by GCF_001457875__.RAST.CDS.1802 or GCF_001457875__.RAST.CDS.1919.
- ATP + alpha-D-Ribose 5-phosphate <-> AMP + H+ + 5-Phospho-alpha-D-ribose 1-diphosphate in the cytosol. Phosphoribosylpyrophosphate Synthetase (EC 2.7.6.1), encoded by GCF_001457875__.RAST.CDS.185.
- ATP + D-ribulose -> ADP + H+ + D-ribulose 5-phosphate(2-) in the cytosol. D-Ribulokinase (EC 2.7.1.47), encoded by GCF_001457875__.RAST.CDS.1804.
- ATP + L-Ribulose -> ADP + H+ + L-Ribulose 5-phosphate in the cytosol. L-ribulokinase (L-ribulose) (EC 2.7.1.16), encoded by GCF_001457875__.RAST.CDS.1804.
- ATP + D-xylulose -> ADP + H+ + D-xylulose 5-phosphate(2-) in the cytosol. Xylulokinase (EC 2.7.1.17), encoded by GCF_001457875__.RAST.CDS.275 or GCF_001457875__.RAST.CDS.1922.

Genes: GCF_001457875__.RAST.CDS.1802, GCF_001457875__.RAST.CDS.1919, GCF_001457875__.RAST.CDS.175, GCF_001457875__.RAST.CDS.1448, GCF_001457875__.RAST.CDS.771, GCF_001457875__.RAST.CDS.1898, GCF_001457875__.RAST.CDS.1752, GCF_001457875__.RAST.CDS.1779, GCF_001457875__.RAST.CDS.769, GCF_001457875__.RAST.CDS.185, GCF_001457875__.RAST.CDS.1804, GCF_001457875__.RAST.CDS.878, GCF_001457875__.RAST.CDS.1475, GCF_001457875__.RAST.CDS.267, GCF_001457875__.RAST.CDS.1756, GCF_001457875__.RAST.CDS.772, GCF_001457875__.RAST.CDS.1550, GCF_001457875__.RAST.CDS.1549, GCF_001457875__.RAST.CDS.275, GCF_001457875__.RAST.CDS.1922